Pentose and glucuronate interconversions - Terriglobus roseus
KEGG pathway trs00040
Organism: Terriglobus roseus (Prokaryotes > Bacteria > Acidobacteriota > Terriglobus)
Genes are placed on KEGG's reference pathway by orthology. The organism may not use every step.
Class: Metabolism > Carbohydrate metabolism

Reactions:
  UDP-glucose <=> UDP-glucuronate. UDP-glucose + H2O + 2 NAD+ <=> UDP-glucuronate + 2 NADH + 2 H+ (R00286, EC 1.1.1.22). Catalysed by UDPglucose 6-dehydrogenase: Terro_1457, Terro_1676.
  beta-D-Glucuronoside => D-Glucuronate. H2O + beta-D-Glucuronoside <=> D-Glucuronate + Alcohol (R01478, EC 3.2.1.31). Catalysed by beta-glucuronidase: Terro_3905.
  Xylitol <=> D-Xylulose. Xylitol + NAD+ <=> D-Xylulose + NADH + H+ (R01896, EC 1.1.1.14). Catalysed by L-iditol 2-dehydrogenase: Terro_0004, Terro_1866, Terro_1971, Terro_2337.
  D-Xylulose <=> D-Xylulose 5-phosphate. ATP + D-Xylulose <=> ADP + D-Xylulose 5-phosphate (R01639, EC 2.7.1.17). Catalysed by xylulokinase: Terro_2797.
  Pectin => Pectate. Pectin + n H2O <=> n Methanol + Pectate (R02362, EC 3.1.1.11). Catalysed by pectinesterase: Terro_0956.
  D-Glucose 1-phosphate => UDP-glucose. UTP + D-Glucose 1-phosphate <=> Diphosphate + UDP-glucose (R00289, EC 2.7.7.9). Catalysed by UTP--glucose-1-phosphate uridylyltransferase: Terro_3932.
  D-Glucuronate <=> D-Fructuronate (R01482, EC 5.3.1.12). Catalysed by glucuronate isomerase: Terro_4315.
  D-Mannonate <=> 2-Dehydro-3-deoxy-D-gluconate. D-Mannonate <=> 2-Dehydro-3-deoxy-D-gluconate + H2O (R05606, EC 4.2.1.8). Catalysed by mannonate dehydratase: Terro_4229.
  D-Galacturonate <=> D-Tagaturonate (R01983, EC 5.3.1.12). Catalysed by glucuronate isomerase: Terro_4315.
  L-Xylulose <=> L-Xylulose 1-phosphate. ATP + L-Xylulose <=> ADP + L-Xylulose 1-phosphate (R01902, EC 2.7.1.5). Catalysed by rhamnulokinase: Terro_0113.
  L-Xylulose <=> L-Lyxose (R01906, EC 5.3.1.-). Catalysed by L-rhamnose isomerase / sugar isomerase: Terro_2801.
  D-Xylose => D-Xylonolactone. D-Xylose + NAD+ <=> D-Xylonolactone + NADH + H+ (R01429, EC 1.1.1.175). Catalysed by D-xylose 1-dehydrogenase: Terro_0104.
  D-Xylonate <=> 2-Dehydro-3-deoxy-D-xylonate. D-Xylonate <=> 2-Dehydro-3-deoxy-D-xylonate + H2O (R02429, EC 4.2.1.82). Catalysed by xylonate dehydratase: Terro_2789.
  2-Dehydro-3-deoxy-D-xylonate => 2,5-Dioxopentanoate. 2-Dehydro-3-deoxy-D-xylonate <=> 2,5-Dioxopentanoate + H2O (R09186, EC 4.2.1.141). Catalysed by 2-dehydro-3-deoxy-D-arabinonate dehydratase: Terro_2790.
  2,5-Dioxopentanoate => 2-Oxoglutarate. 2,5-Dioxopentanoate + NADP+ + H2O <=> 2-Oxoglutarate + NADPH + H+ (R00264, EC 1.2.1.26). Catalysed by 2,5-dioxopentanoate dehydrogenase: Terro_4212.
  D-Xylose <=> D-Xylulose (R01432, EC 5.3.1.5). Catalysed by xylose isomerase: Terro_2798.
  Xylitol => D-Xylose. Xylitol + Oxygen <=> D-Xylose + Hydrogen peroxide (R07152, EC 1.1.3.41). Catalysed by alditol oxidase: Terro_0916.
  D-Tagaturonate <=> D-Fructuronate (R11624, EC 5.1.2.7). Catalysed by tagaturonate epimerase: Terro_4319.
  D-Ribulose 5-phosphate <=> D-Xylulose 5-phosphate (R01529, EC 5.1.3.1). Catalysed by ribulose-phosphate 3-epimerase: Terro_3268.
  D-Ribulose <=> D-Ribulose 5-phosphate. ATP + D-Ribulose <=> ADP + D-Ribulose 5-phosphate (R01526, EC 2.7.1.16). Catalysed by L-ribulokinase: Terro_1775.
  L-Arabinose <=> L-Ribulose (R01761, EC 5.3.1.4). Catalysed by L-arabinose isomerase: Terro_1773, Terro_2940.
  L-Ribulose <=> L-Ribulose 5-phosphate. ATP + L-Ribulose <=> ADP + L-Ribulose 5-phosphate (R02439, EC 2.7.1.16). Catalysed by L-ribulokinase: Terro_1775.
  L-Ribulose 5-phosphate <=> D-Xylulose 5-phosphate (R05850, EC 5.1.3.4). Catalysed by L-ribulose-5-phosphate 4-epimerase: Terro_1774.
